# Xenorhabdus griffiniae 97

Carbohydrate-active enzymes of this genome, by CAZy family (locus or protein name [GenBank protein]).
Taxonomy ID: 351672
Lineage: cellular organisms; Bacteria; Pseudomonadati; Pseudomonadota; Gammaproteobacteria; Enterobacterales; Morganellaceae; Xenorhabdus
Glycoside Hydrolases (GH) in 23 proteins; GlycosylTransferases (GT) in 31 proteins; Carbohydrate Esterases (CE) in 3 proteins; Auxiliary Activitys (AA) in 1 proteins; Carbohydrate-Binding Modules (CBM) in 5 proteins

GH1 (2): QL112_017305 [WNH01537.1]; QL112_017460 (AscB) [WNH01568.1]
GH3 (1): QL112_007700 (NagZ) [WNH03553.1]
GH13 (1): QL112_000520 (TreC) [WNH02268.1]
GH19 (1): QL112_018040 [WNH01669.1]
GH20 (1): QL112_013560 [WNH00887.1]
GH23 (4): QL112_017395 (SltY) [WNH01555.1]; QL112_005470 (MltF) [WNH03154.1]; QL112_009170 [WNH03815.1]; QL112_014625 (MltC) [WNH01071.1]
GH23+CBM50+CBM50 (1): QL112_015890 (MltD) [WNH01285.1]
GH24 (1): QL112_007430 [WNH03503.1]
GH73 (2): QL112_003015 [WNH02719.1]; QL112_011610 (FlgJ) [WNH00542.1]
GH77 (1): QL112_001750 (MalQ) [WNH02494.1]
GH102 (1): QL112_017990 (MltA) [WNH01663.1]
GH103 (1): QL112_010690 [WNH00380.1]
GH135 (1): QL112_000125 (AtpI) [WNH02202.1]
GHnc (2): QL112_014875 [WNH01118.1]; QL112_007665 (MltG) [WNH03546.1]
GT1 (1): QL112_005140 [WNH03097.1]
GT2 (4): QL112_002680 [WNH02659.1]; QL112_009260 (ArnC) [WNH03831.1]; QL112_007320 (PgaC) [WNH03485.1]; QL112_020650 [WNH02120.1]
GT4 (8): QL112_020515 [WNH02093.1]; QL112_020670 [WNH02123.1]; QL112_020525 [WNH02095.1]; QL112_020635 [WNH02117.1]; QL112_020665 [WNH02122.1]; QL112_020680 [WNH02125.1]; QL112_020640 [WNH02118.1]; QL112_020430 [WNH02078.1]
GT9 (3): QL112_020630 (RfaQ) [WNH02116.1]; QL112_020610 (RfaC) [WNH02112.1]; QL112_020605 (RfaF) [WNH02111.1]
GT19 (1): QL112_003250 (LpxB) [WNH02762.1]
GT26 (1): QL112_019670 (WecG) [WNH01951.1]
GT28 (1): QL112_004035 (MurG) [WNH02896.1]
GT30 (1): QL112_020645 (WaaA) [WNH02119.1]
GT35 (1): QL112_001755 (MalP) [WNH02495.1]
GT51 (3): QL112_004330 (MrcB) [WNH02951.1]; QL112_002520 (MtgA) [WNH02630.1]; QL112_000295 (MrcA) [WNH02230.1]
GT56 (1): QL112_019680 [WNH01953.1]
GT73 (1): QL112_020620 [WNH02114.1]
GT83 (1): QL112_009275 (ArnT) [WNH03834.1]
GT119 (2): QL112_004040 (FtsW) [WNH02897.1]; QL112_014055 (MrdB) [WNH00976.1]
GT120 (1): QL112_019675 (WzyE) [WNH01952.1]
GTnc (1): QL112_020675 [WNH02124.1]
CE4+GH153 (1): QL112_007325 (PgaB) [WNH03486.1]
CE9 (1): QL112_013580 (NagA) [WNH00891.1]
CE11 (1): QL112_004005 (LpxC) [WNH02890.1]
AA10 (1): QL112_007440 [WNH03505.1]
CBM48+GH13 (2): QL112_020570 [WNH02104.1]; QL112_013450 (PulA) [WNH00866.1]
CBM50 (2): QL112_003785 (NlpD) [WNH02852.1]; QL112_010785 (MepM) [WNH00399.1]